Pathway: Valine, leucine and isoleucine biosynthesis - Bremerella sp. P1
KEGG pathway brem00290
Organism: Bremerella sp. P1 (Prokaryotes > Bacteria > Planctomycetota > Bremerella)
Projected from a reference pathway through KEGG orthologs, so not all of it need apply to this organism.
Class: Metabolism > Amino acid metabolism

Valine/isoleucine biosynthesis, pyruvate => valine / 2-oxobutanoate => isoleucine (module M00019, complete in this genome)
(1) Pyruvate => (S)-2-Acetolactate. (S)-2-Acetolactate + CO2 <=> 2 Pyruvate (R00226, EC 2.2.1.6). Catalysed by acetolactate synthase I/II/III large subunit: ilvB (PSR63_17050); acetolactate synthase I/III small subunit: ilvN (PSR63_10710).
(2) (S)-2-Acetolactate <=> 3-Hydroxy-3-methyl-2-oxobutanoic acid (R05071, EC 1.1.1.86). Catalysed by ketol-acid reductoisomerase: ilvC (PSR63_10705).
(3) 3-Hydroxy-3-methyl-2-oxobutanoic acid <=> (R)-2,3-Dihydroxy-3-methylbutanoate. (R)-2,3-Dihydroxy-3-methylbutanoate + NADP+ <=> 3-Hydroxy-3-methyl-2-oxobutanoic acid + NADPH + H+ (R04440, EC 1.1.1.86). Catalysed by ketol-acid reductoisomerase: ilvC.
  Alternative to steps 2-3: (S)-2-Acetolactate => (R)-2,3-Dihydroxy-3-methylbutanoate. (R)-2,3-Dihydroxy-3-methylbutanoate + NADP+ <=> (S)-2-Acetolactate + NADPH + H+ (R04439, EC 1.1.1.86). Catalysed by ketol-acid reductoisomerase: ilvC.
(4) (R)-2,3-Dihydroxy-3-methylbutanoate => 3-Methyl-2-oxobutanoic acid. (R)-2,3-Dihydroxy-3-methylbutanoate <=> 3-Methyl-2-oxobutanoic acid + H2O (R04441, EC 4.2.1.9). Catalysed by dihydroxy-acid dehydratase: ilvD (PSR63_03305), PSR63_06920.
(5) 3-Methyl-2-oxobutanoic acid => L-Valine. L-Valine + 2-Oxoglutarate <=> 3-Methyl-2-oxobutanoic acid + L-Glutamate (R01214, EC 2.6.1.42). Catalysed by branched-chain amino acid aminotransferase: ilvE (PSR63_14400), PSR63_19490.
(6) New starting compound: 2-Oxobutanoate => (S)-2-Aceto-2-hydroxybutanoate. Pyruvate + 2-Oxobutanoate <=> (S)-2-Aceto-2-hydroxybutanoate + CO2 (R08648, EC 2.2.1.6). Catalysed by acetolactate synthase I/II/III large subunit: ilvB; acetolactate synthase I/III small subunit: ilvN.
(7) (S)-2-Aceto-2-hydroxybutanoate <=> (R)-3-Hydroxy-3-methyl-2-oxopentanoate (R05069, EC 1.1.1.86). Catalysed by ketol-acid reductoisomerase: ilvC.
(8) (R)-3-Hydroxy-3-methyl-2-oxopentanoate <=> (R)-2,3-Dihydroxy-3-methylpentanoate. (R)-2,3-Dihydroxy-3-methylpentanoate + NADP+ <=> (R)-3-Hydroxy-3-methyl-2-oxopentanoate + NADPH + H+ (R05068, EC 1.1.1.86). Catalysed by ketol-acid reductoisomerase: ilvC.
(9) (R)-2,3-Dihydroxy-3-methylpentanoate => (S)-3-Methyl-2-oxopentanoic acid. (R)-2,3-Dihydroxy-3-methylpentanoate <=> (S)-3-Methyl-2-oxopentanoic acid + H2O (R05070, EC 4.2.1.9). Catalysed by dihydroxy-acid dehydratase: ilvD, PSR63_06920.
(10) (S)-3-Methyl-2-oxopentanoic acid => L-Isoleucine. L-Isoleucine + 2-Oxoglutarate <=> (S)-3-Methyl-2-oxopentanoic acid + L-Glutamate (R02199, EC 2.6.1.42). Catalysed by branched-chain amino acid aminotransferase: ilvE, PSR63_19490.

Leucine biosynthesis, 2-oxoisovalerate => 2-oxoisocaproate (module M00432, complete in this genome)
(1) 3-Methyl-2-oxobutanoic acid + Acetyl-CoA => alpha-Isopropylmalate. alpha-Isopropylmalate + CoA <=> Acetyl-CoA + 3-Methyl-2-oxobutanoic acid + H2O (R01213, EC 2.3.3.13). Catalysed by 2-isopropylmalate synthase: PSR63_04680, cimA (PSR63_23235).
(2) alpha-Isopropylmalate <=> (2R,3S)-3-Isopropylmalate. alpha-Isopropylmalate <=> 2-Isopropylmaleate + H2O (R03968, EC 4.2.1.33). Catalysed by 3-isopropylmalate/(R)-2-methylmalate dehydratase large subunit: leuC (PSR63_01115); 3-isopropylmalate/(R)-2-methylmalate dehydratase small subunit: leuD (PSR63_01110). Then: (2R,3S)-3-Isopropylmalate <=> 2-Isopropylmaleate + H2O (R04001, EC 4.2.1.33). Catalysed by 3-isopropylmalate/(R)-2-methylmalate dehydratase large subunit: leuC; 3-isopropylmalate/(R)-2-methylmalate dehydratase small subunit: leuD.
(3) (2R,3S)-3-Isopropylmalate => 4-Methyl-2-oxopentanoate. (2R,3S)-3-Isopropylmalate + NAD+ <=> (2S)-2-Isopropyl-3-oxosuccinate + NADH + H+ (R04426, EC 1.1.1.85). Catalysed by 3-isopropylmalate dehydrogenase: PSR63_04630, PSR63_25115. Then: 4-Methyl-2-oxopentanoate + CO2 <=> (2S)-2-Isopropyl-3-oxosuccinate (R01652). Non-enzymatic.

Isoleucine biosynthesis, pyruvate => 2-oxobutanoate (module M00535, partly present)
(1) Pyruvate => (R)-2-Methylmalate. Reaction R07399. No gene is listed for this step.
(2) (R)-2-Methylmalate => 2-Methylmaleate. (R)-2-Methylmalate <=> 2-Methylmaleate + H2O (R03896, EC 4.2.1.35). Catalysed by 3-isopropylmalate/(R)-2-methylmalate dehydratase large subunit: leuC; 3-isopropylmalate/(R)-2-methylmalate dehydratase small subunit: leuD.
(3) 2-Methylmaleate => D-erythro-3-Methylmalate. 2-Methylmaleate + H2O <=> D-erythro-3-Methylmalate (R03898, EC 4.2.1.35). Catalysed by 3-isopropylmalate/(R)-2-methylmalate dehydratase large subunit: leuC; 3-isopropylmalate/(R)-2-methylmalate dehydratase small subunit: leuD.
(4) D-erythro-3-Methylmalate => 2-Oxobutanoate. 2-Oxobutanoate + CO2 + NADH + H+ <=> D-erythro-3-Methylmalate + NAD+ (R00994, EC 1.1.1.85). Catalysed by 3-isopropylmalate dehydrogenase: PSR63_04630, PSR63_25115.

Further reactions
  L-Threonine => 2-Oxobutanoate. L-Threonine <=> 2-Oxobutanoate + Ammonia (R00996, EC 4.3.1.19). Catalysed by threonine dehydratase: ilvA (PSR63_08550).
  L-Leucine <=> 4-Methyl-2-oxopentanoate. L-Leucine + 2-Oxoglutarate <=> 4-Methyl-2-oxopentanoate + L-Glutamate (R01090, EC 2.6.1.42). Catalysed by branched-chain amino acid aminotransferase: ilvE, PSR63_19490.

Modules complete in this genome
  Valine/isoleucine biosynthesis, pyruvate => valine / 2-oxobutanoate => isoleucine (M00019)
  Isoleucine biosynthesis, threonine => 2-oxobutanoate => isoleucine (M00570)
  Leucine biosynthesis, 2-oxoisovalerate => 2-oxoisocaproate (M00432)
